A KEGG organism pathway
Organism: Mycobacterium lepraemurium (Prokaryotes > Bacteria > Actinomycetota > Mycobacterium)
Genes are placed on KEGG's reference pathway by orthology. The organism may not use every step.

Reactions
* Propenoyl-CoA <=> 3-Hydroxypropionyl-CoA. 3-Hydroxypropionyl-CoA <=> Propenoyl-CoA + H2O (R03045, EC 4.2.1.17). Catalysed by enoyl-CoA hydratase: MLM_1142, MLM_1769, MLM_3127; 3-hydroxyacyl-CoA dehydrogenase / enoyl-CoA hydratase / 3-hydroxybutyryl-CoA epimerase: MLM_0939.
* beta-Alanine <=> 3-Oxopropanoate. beta-Alanine + 2-Oxoglutarate <=> 3-Oxopropanoate + L-Glutamate (R00908, EC 2.6.1.19). Catalysed by 4-aminobutyrate aminotransferase / (S)-3-amino-2-methylpropionate transaminase / 5-aminovalerate transaminase: MLM_1627.
* beta-Alanine => Pantothenate. ATP + (R)-Pantoate + beta-Alanine <=> AMP + Diphosphate + Pantothenate (R02473, EC 6.3.2.1). Catalysed by pantoate--beta-alanine ligase: MLM_0695.
* L-Aspartate => beta-Alanine. L-Aspartate <=> beta-Alanine + CO2 (R00489, EC 4.1.1.11, 4.1.1.15). Catalysed by aspartate 1-decarboxylase: MLM_0696; glutamate decarboxylase: MLM_3536.
* 3-Aminopropanal => beta-Alanine. 3-Aminopropanal + NAD+ + H2O <=> beta-Alanine + NADH + H+ (R00904, EC 1.2.1.3). Catalysed by aldehyde dehydrogenase (NAD+): MLM_0329, MLM_0436, MLM_1258.
* 4-Aminobutyraldehyde => 4-Aminobutanoate. 4-Aminobutyraldehyde + NAD+ + H2O <=> 4-Aminobutanoate + NADH + H+ (R02549, EC 1.2.1.3). Catalysed by aldehyde dehydrogenase (NAD+): MLM_0329, MLM_0436, MLM_1258.

Name of this pathway: beta-Alanine metabolism - Mycobacterium lepraemurium
KEGG pathway mlp00410
Class: Metabolism > Metabolism of other amino acids
